A KEGG organism pathway
Organism: Pigmentiphaga sp. H8 (Prokaryotes > Bacteria > Betaproteobacteria > Pigmentiphaga)
Genes are placed on KEGG's reference pathway by orthology. The organism may not use every step.

Reaction sequence 1 (genes listed for only part of it):
Step 1: Acetyl-CoA => Pyruvate. Reaction R01196 or R10866. No gene is listed for this step.
Step 2: Pyruvate => Phosphoenolpyruvate. ATP + Pyruvate + H2O <=> AMP + Phosphoenolpyruvate + Orthophosphate (R00199, EC 2.7.9.2). Catalysed by pyruvate, water dikinase: EGT29_14745.
Step 3: Phosphoenolpyruvate => Oxaloacetate. Orthophosphate + Oxaloacetate <=> H2O + Phosphoenolpyruvate + CO2 (R00345, EC 4.1.1.31). Catalysed by phosphoenolpyruvate carboxylase: EGT29_20165.
Step 4: Oxaloacetate => (S)-Malate. (S)-Malate + NAD+ <=> Oxaloacetate + NADH + H+ (R00342, EC 1.1.1.37). Catalysed by malate dehydrogenase: EGT29_12770.
Step 5: (S)-Malate <=> Fumarate. (S)-Malate <=> Fumarate + H2O (R01082, EC 4.2.1.2). Catalysed by fumarate hydratase, class I: EGT29_07420; fumarate hydratase subunit alpha: EGT29_00990, EGT29_25780; fumarate hydratase subunit beta: EGT29_00985, EGT29_25785; fumarate hydratase, class II: fumC (EGT29_20845).
Step 6: Fumarate <=> Succinate. Quinone + Succinate <=> Hydroquinone + Fumarate (R02164, EC 1.3.5.1). Catalysed by succinate dehydrogenase flavoprotein subunit: EGT29_06865, EGT29_12790; succinate dehydrogenase iron-sulfur subunit: EGT29_12795; succinate dehydrogenase cytochrome b subunit: sdhC (EGT29_12780); succinate dehydrogenase membrane anchor subunit: sdhD (EGT29_12785).
Step 7: Succinate => Succinyl-CoA. ATP + Succinate + CoA <=> ADP + Orthophosphate + Succinyl-CoA (R00405, EC 6.2.1.5). Catalysed by succinyl-CoA synthetase alpha subunit: sucD (EGT29_20205); succinyl-CoA synthetase beta subunit: EGT29_20210.
Step 8: Succinyl-CoA => 2-Oxoglutarate. Reaction R01197. No gene is listed for this step.
Step 9: 2-Oxoglutarate => Isocitrate. Isocitrate + NADP+ <=> 2-Oxoglutarate + CO2 + NADPH + H+ (R00267, EC 1.1.1.42). Catalysed by isocitrate dehydrogenase: EGT29_00080, EGT29_17520, EGT29_25865.
Step 10: Isocitrate => cis-Aconitate. Isocitrate <=> cis-Aconitate + H2O (R01900, EC 4.2.1.3). Catalysed by aconitate hydratase 2 / 2-methylisocitrate dehydratase: acnB (EGT29_23740); aconitate hydratase A / 2-methylisocitrate dehydratase: acnA (EGT29_03630), acnA (EGT29_15060).
Step 11: cis-Aconitate => Citrate. Citrate <=> cis-Aconitate + H2O (R01325, EC 4.2.1.3). Catalysed by aconitate hydratase 2 / 2-methylisocitrate dehydratase: acnB; aconitate hydratase A / 2-methylisocitrate dehydratase: acnA.
Step 12: Citrate => (3S)-Citryl-CoA. Reaction R01322. No gene is listed for this step.
Step 13: (3S)-Citryl-CoA => Oxaloacetate + Acetyl-CoA. Reaction R00354. No gene is listed for this step.

Further reactions:
- Acetyl-CoA => Malonyl-CoA. ATP + Acetyl-CoA + HCO3- <=> ADP + Orthophosphate + Malonyl-CoA (R00742, EC 6.4.1.2). Catalysed by acetyl-CoA carboxylase, biotin carboxylase subunit: EGT29_18270, accC (EGT29_23010); acetyl-CoA carboxylase carboxyl transferase subunit alpha: EGT29_09750; acetyl-CoA carboxylase carboxyl transferase subunit beta: EGT29_15995; acetyl-CoA carboxylase biotin carboxyl carrier protein: EGT29_18265, EGT29_23015.
- Propenoyl-CoA => Propanoyl-CoA. Propanoyl-CoA + NADP+ <=> Propenoyl-CoA + NADPH + H+ (R00919, EC 1.3.1.84). Catalysed by acryloyl-coenzyme A reductase: EGT29_20960.
- 3-Methylfumaryl-CoA => (3S)-Citramalyl-CoA. 3-Methylfumaryl-CoA + H2O <=> (3S)-Citramalyl-CoA (R09282, EC 4.2.1.153). Catalysed by 3-methylfumaryl-CoA hydratase: EGT29_19990.
- Acetoacetyl-CoA => Acetyl-CoA. 2 Acetyl-CoA <=> CoA + Acetoacetyl-CoA (R00238, EC 2.3.1.9). Catalysed by acetyl-CoA C-acetyltransferase: EGT29_10460, EGT29_23410, EGT29_26200.
- 10-Formyltetrahydrofolate => 5,10-Methenyltetrahydrofolate. 5,10-Methenyltetrahydrofolate + H2O <=> 10-Formyltetrahydrofolate + H+ (R01655, EC 3.5.4.9). Catalysed by methylenetetrahydrofolate dehydrogenase (NADP+) / methenyltetrahydrofolate cyclohydrolase: folD (EGT29_11705).
- 5,10-Methenyltetrahydrofolate => 5,10-Methylenetetrahydrofolate. 5,10-Methylenetetrahydrofolate + NADP+ <=> 5,10-Methenyltetrahydrofolate + NADPH (R01220, EC 1.5.1.5). Catalysed by methylenetetrahydrofolate dehydrogenase (NADP+) / methenyltetrahydrofolate cyclohydrolase: folD.
- 5,10-Methylenetetrahydrofolate => 5-Methyltetrahydrofolate. 5-Methyltetrahydrofolate + NAD+ <=> 5,10-Methylenetetrahydrofolate + NADH + H+ (R07168, EC 1.5.1.54). Catalysed by methylenetetrahydrofolate reductase (NADH): metF (EGT29_25425).
- Acetate => Acetyl-CoA. ATP + Acetate + CoA <=> AMP + Diphosphate + Acetyl-CoA (R00235, EC 6.2.1.1). Catalysed by acetyl-CoA synthetase: acs (EGT29_07430), EGT29_11210.

This pathway is Carbon fixation pathways in prokaryotes - Pigmentiphaga sp. H8.
KEGG pathway pig00720
Class: Metabolism > Energy metabolism
